Organism: Physcomitrella patens

Inferred computationally, by protein orthology, from the curated rice pathway; names of forms and residue numbers follow that pathway's proteins.

Steps, following the curated links (steps without a link are placed after those that make their inputs):

Step 1: L-Glu converts to NAcGlu
L-Glu + Ac-CoA -> NAcGlu + CoA-SH
Takes place in: plastid stroma
Catalyst: Homologues of Aminoacid-N-acetyltransferase, L-glutamate N-acetyltransferase activity, acting on acetyl-CoA as donor (EC 2.3.1.1)
Where:
  L-Glu = L-glutamate(1-)
  Ac-CoA = acetyl-CoA(4-)
  NAcGlu = N-acetyl-L-glutamic acid
  CoA-SH = coenzyme A(4-)
  Homologues of Aminoacid-N-acetyltransferase = any of LOC112279201, LOC112287370
Leads to: step 2

Step 2: Conversion of NAcGlu to N-acetylglutamyl phosphate
NAcGlu + ATP -> N-acetylglutamyl-phosphate + ADP
Takes place in: plastid stroma
Catalyst: LOC112281883, acetylglutamate kinase activity (EC 2.7.2.8)
Where:
  N-acetylglutamyl-phosphate = N-acetyl-L-gamma-glutamyl phosphate
Leads to: step 3

Step 3: Conversion of N-acetylglutamyl phosphate to N-acetyl-L-glutamate-5-semialdehyde
N-acetylglutamyl-phosphate + NADPH -> N-acetyl-L-glutamate 5-semialdehyde + NADP+ + Pi
Takes place in: plastid stroma
Catalyst: Homologues of N-acetyl-gamma-glutamyl-phosphate reductase, N-acetyl-gamma-glutamyl-phosphate reductase (NADP+) activity (EC 1.2.1.38)
Where:
  N-acetyl-L-glutamate 5-semialdehyde = 2-acetamido-5-oxopentanoic acid
  Homologues of N-acetyl-gamma-glutamyl-phosphate reductase = any of LOC112285375, LOC112276744
Leads to: step 4

Step 4: Conversion of L-Glu to N-acetyl-L-ornithine
L-Glu + N-acetyl-L-glutamate 5-semialdehyde -> N-acetyl-L-ornithine + 2OG
Takes place in: plastid stroma
Catalyst: Homologues of acetylornithine transaminase, aspartate-semialdehyde dehydrogenase (NADP+) activity (EC 1.2.1.11)
Where:
  N-acetyl-L-ornithine = N(2)-acetyl-L-ornithine
  2OG = 2-oxoglutarate(2-)
  Homologues of acetylornithine transaminase = any of LOC112273997, LOC112293496
Leads to: step 5
Leads on, in another pathway, to: Synthesis of L-Ornithine catalyzed by deacetylase

Step 5: Synthesis of L-Ornithine catalyzed by acetyltransferase
N-acetyl-L-ornithine + L-Glu -> L-Orn + NAcGlu
Takes place in: plastid stroma
Catalyst: LOC112287008, L-glutamate N-acetyltransferase activity, acting on acetyl-L-ornithine as donor (EC 2.3.1.35)
Where:
  L-Orn = L-ornithinium(1+)
Leads to: step 6
Leads on, in another pathway, to: ornithine carbamoyltransferase; Conversion of L-Ornithine to L-citrulline; ornithine carbamoyltransferase (L-ornithine to L-citrulline)

Step 6: Ornithine carbamoyltransferase
L-Orn + CAP -> L-Cit + Pi
Takes place in: plastid stroma
Where:
  CAP = carbamoyl phosphate
  L-Cit = L-citrulline zwitterion

Step 7: Conversion of L-citrulline to L-argininosuccinate
L-Asp + L-Cit + ATP -> N-(L-Arginino)succinate + PPi + adenosine 5'-monophosphate
Takes place in: plastid stroma
Catalyst: Homologues of argininosuccinate synthase, argininosuccinate synthase activity (EC 6.3.4.5)
Where:
  L-Asp = L-aspartate(1-)
  N-(L-Arginino)succinate = (N(omega)-L-arginino)succinate(1-)
  Homologues of argininosuccinate synthase = any of LOC112286250, Pp3c12_4480
Follows, from another pathway: Conversion of L-Ornithine to L-citrulline

Participating genes (10): LOC112273997, LOC112276744, LOC112279201, LOC112281883, LOC112285375, LOC112286250, LOC112287008, LOC112287370, LOC112293496, Pp3c12_4480

These steps make up the pathway: Arginine biosynthesis II (acetyl cycle)
Plant Reactome R-PPA-1119622; GO: obsolete L-arginine biosynthetic process via ornithine (GO:0042450)

Part of: Amino acid biosynthesis